# Valine, leucine and isoleucine biosynthesis - Lagenorhynchus albirostris (white-beaked dolphin)
KEGG pathway lalb00290
Organism: Lagenorhynchus albirostris (white-beaked dolphin) (Eukaryotes > Animals > Mammals > Artiodactyla)
Projected from a reference pathway through KEGG orthologs, so not all of it need apply to this organism.
Class: Metabolism > Amino acid metabolism

## Reactions
* 3-Methyl-2-oxobutanoic acid => L-Valine. L-Valine + 2-Oxoglutarate <=> 3-Methyl-2-oxobutanoic acid + L-Glutamate (R01214, EC 2.6.1.42). Catalysed by branched-chain amino acid aminotransferase: BCAT2 (132509930), BCAT1 (132529059).
* (S)-3-Methyl-2-oxopentanoic acid => L-Isoleucine. L-Isoleucine + 2-Oxoglutarate <=> (S)-3-Methyl-2-oxopentanoic acid + L-Glutamate (R02199, EC 2.6.1.42). Catalysed by branched-chain amino acid aminotransferase: BCAT2, BCAT1.
* L-Threonine => 2-Oxobutanoate. L-Threonine <=> 2-Oxobutanoate + Ammonia (R00996, EC 4.3.1.19). Catalysed by L-serine/L-threonine ammonia-lyase: SDSL (132504103), SDS (132532370).
* L-Leucine <=> 4-Methyl-2-oxopentanoate. L-Leucine + 2-Oxoglutarate <=> 4-Methyl-2-oxopentanoate + L-Glutamate (R01090, EC 2.6.1.42). Catalysed by branched-chain amino acid aminotransferase: BCAT2, BCAT1.
